Phospholipid metabolism in Planotetraspora kaengkrachanensis

Class: Lipid metabolism. Proteins placed by automatic annotation (unreviewed entries).

Member: phosphate acyltransferase (EC 2.3.1.274). Genes: plsX (Pka01_43660, A0A8J3V7X2)
  a fatty acyl-[ACP] + phosphate = an acyl phosphate + holo-[ACP] [RHEA:42292]
Other members. Genes: pgsA (Pka01_23850, A0A8J3LZE7), Pka01_36600 (A0A8J3M1N6)
